Pathway: RNA polymerase - Myotis brandtii (Brandt's bat)
KEGG pathway myb03020
Organism: Myotis brandtii (Brandt's bat) (Eukaryotes > Animals > Mammals > Chiroptera)
Genes are placed on KEGG's reference pathway by orthology. The organism may not use every step.
Class: Genetic Information Processing > Transcription

## Genes
- POLR1A (102245009): RNA polymerase I subunit A [K02999; EC 2.7.7.6]
- POLR1H (102253457): zinc ribbon domain containing 1 [K03000]
- POLR1B (102252302): RNA polymerase I subunit B [K03002; EC 2.7.7.6]
- POLR1F (102259520): TWIST neighbor [K03004]
- POLR1E (102254962): RNA polymerase I subunit E [K03005]
- POLR2A (102240177): RNA polymerase II subunit A [K03006; EC 2.7.7.6]
- POLR2L (102263501): RNA polymerase II subunit L [K03007]
- POLR2J (102242312): RNA polymerase II subunit J [K03008]
- POLR2K (102259159): RNA polymerase II subunit K [K03009]
- 102246104: DNA-directed RNA polymerase II subunit RPB2-like [K03010; EC 2.7.7.6]
- POLR2B (102262116): RNA polymerase II subunit B [K03010; EC 2.7.7.6]
- POLR2C (102240850): RNA polymerase II subunit C [K03011]
- POLR2D (102247603): RNA polymerase II subunit D [K03012]
- POLR2E (102238881): RNA polymerase II subunit E [K03013]
- POLR2F (102260778): RNA polymerase II subunit F [K03014]
- 102262143: DNA-directed RNA polymerases I, II, and III subunit RPABC2 [K03014]
- POLR2G (102262423): RNA polymerase II subunit G [K03015]
- POLR2H (102245238): RNA polymerase II subunit H [K03016]
- POLR2I (102262770): RNA polymerase II subunit I [K03017]
- POLR3A (102242132): RNA polymerase III subunit A [K03018; EC 2.7.7.6]
- POLR3K (102238899): RNA polymerase III subunit K [K03019]
- 102261909: DNA-directed RNA polymerase III subunit RPC10 [K03019]
- 102260971: DNA-directed RNA polymerases I and III subunit RPAC2 [K03020]
- POLR1D (106727988): RNA polymerase I subunit D [K03020]
- POLR3B (102255043): RNA polymerase III subunit B [K03021; EC 2.7.7.6]
- POLR3H (102258437): RNA polymerase III subunit H [K03022]
- POLR3C (102260792): RNA polymerase III subunit C [K03023]
- POLR3G (102251324): RNA polymerase III subunit G [K03024]
- POLR3GL (102257907): RNA polymerase III subunit G like [K03024]
- POLR3F (102255965): RNA polymerase III subunit F [K03025]
- POLR3D (102238753): RNA polymerase III subunit D [K03026]
- 102261474: DNA-directed RNA polymerase III subunit RPC4-like [K03026]
- POLR1C (102241406): RNA polymerase I subunit C [K03027]
- POLR3E (102242276): RNA polymerase III subunit E [K14721]
- POLR2M (102245525): RNA polymerase II subunit M [K21987]
- CRCP (102257325): CGRP receptor component [K25304]
- POLR1G (102255368): CD3e molecule associated protein [K25436]
